Lipoic acid metabolism - Novosphingobium olei
KEGG pathway nol00785
Organism: Novosphingobium olei (Prokaryotes > Bacteria > Alphaproteobacteria > Novosphingobium)
Projected from a reference pathway through KEGG orthologs, so not all of it need apply to this organism.
Only part of this genome's gene assignments is listed here.
Class: Metabolism > Metabolism of cofactors and vitamins

## Lipoic acid biosynthesis, plants and bacteria, octanoyl-ACP => dihydrolipoyl-E2/H (module M00881, complete in this genome)
1) Octanoyl-[acp] => [Lipoyl-carrier protein E2]-N6-octanoyl-L-lysine. Octanoyl-[acp] + Lipoyl-carrier protein E2 <=> [Lipoyl-carrier protein E2]-N6-octanoyl-L-lysine + Acyl-carrier protein (R12427, EC 2.3.1.181). Catalysed by lipoyl(octanoyl) transferase: lipB (NSDW_34790).
2) [Lipoyl-carrier protein E2]-N6-octanoyl-L-lysine => Enzyme N6-(dihydrolipoyl)lysine. [Lipoyl-carrier protein E2]-N6-octanoyl-L-lysine + [Fe-S] cluster scaffold protein carrying a [4Fe-4S]2+ cluster + 2 S-Adenosyl-L-methionine + 2 Reduced [2Fe-2S] ferredoxin + 8 H+ <=> Enzyme N6-(dihydrolipoyl)lysine + [Fe-S] cluster scaffold protein + 2 Hydrogen sulfide + 4 Fe2+ + 2 L-Methionine + 2 5'-Deoxyadenosine + 2 Oxidized [2Fe-2S] ferredoxin (R12423, EC 2.8.1.8). Catalysed by lipoyl synthase: lipA (NSDW_16330).
3) From the substrate of step 1: Octanoyl-[acp] => [Glycine cleavage system H]-N6-octanoyl-L-lysine. Octanoyl-[acp] + Glycine cleavage system H <=> [Glycine cleavage system H]-N6-octanoyl-L-lysine + Acyl-carrier protein (R12428, EC 2.3.1.181). Catalysed by lipoyl(octanoyl) transferase: lipB.
4) [Glycine cleavage system H]-N6-octanoyl-L-lysine => Dihydrolipoylprotein. [Glycine cleavage system H]-N6-octanoyl-L-lysine + [Fe-S] cluster scaffold protein carrying a [4Fe-4S]2+ cluster + 2 S-Adenosyl-L-methionine + 2 Reduced [2Fe-2S] ferredoxin + 8 H+ <=> Dihydrolipoylprotein + [Fe-S] cluster scaffold protein + 2 Hydrogen sulfide + 4 Fe2+ + 2 L-Methionine + 2 5'-Deoxyadenosine + 2 Oxidized [2Fe-2S] ferredoxin (R12424, EC 2.8.1.8). Catalysed by lipoyl synthase: lipA.

## Glycine cleavage system (module M00621, partly present)
1) Glycine + Lipoylprotein <=> [Protein]-S8-aminomethyldihydrolipoyllysine + CO2 (R03425, EC 1.4.4.2). Catalysed by glycine cleavage system P protein (glycine dehydrogenase) subunit 1: gcvPA (NSDW_13910).
2) [Protein]-S8-aminomethyldihydrolipoyllysine + Tetrahydrofolate <=> Dihydrolipoylprotein + 5,10-Methylenetetrahydrofolate + Ammonia (R04125, EC 2.1.2.10). Catalysed by glycine cleavage system T protein (aminomethyltransferase): gcvT (NSDW_13890).
3) Dihydrolipoylprotein <=> Lipoylprotein. Dihydrolipoylprotein + NAD+ <=> Lipoylprotein + NADH + H+ (R03815, EC 1.8.1.4). Catalysed by dihydrolipoyl dehydrogenase: lpdA (NSDW_07920), lpdA (NSDW_12470).
4) From the substrate of step 2: Glycine + Tetrahydrofolate => Ammonia + 5,10-Methylenetetrahydrofolate. Glycine + Tetrahydrofolate + NAD+ <=> 5,10-Methylenetetrahydrofolate + Ammonia + CO2 + NADH + H+ (R01221, EC 1.4.1.27). Catalysed by glycine cleavage system P protein (glycine dehydrogenase) subunit 1: gcvPA; dihydrolipoyl dehydrogenase: lpdA; glycine cleavage system T protein (aminomethyltransferase): gcvT; glycine cleavage system H protein: gcvH (NSDW_13900).

## Further reactions
- Pyruvate + Thiamin diphosphate => 2-(alpha-Hydroxyethyl)thiamine diphosphate. Pyruvate + Thiamin diphosphate <=> 2-(alpha-Hydroxyethyl)thiamine diphosphate + CO2 (R00014, EC 1.2.4.1). Catalysed by pyruvate dehydrogenase E1 component subunit alpha: pdhA (NSDW_16490).
- 2-(alpha-Hydroxyethyl)thiamine diphosphate + Enzyme N6-(lipoyl)lysine <=> [Dihydrolipoyllysine-residue acetyltransferase] S-acetyldihydrolipoyllysine + Thiamin diphosphate (R03270, EC 1.2.4.1). Catalysed by pyruvate dehydrogenase E1 component subunit alpha: pdhA.
- Enzyme N6-(dihydrolipoyl)lysine <=> Enzyme N6-(lipoyl)lysine. Enzyme N6-(dihydrolipoyl)lysine + NAD+ <=> Enzyme N6-(lipoyl)lysine + NADH + H+ (R07618, EC 1.8.1.4). Catalysed by dihydrolipoyl dehydrogenase: lpdA.
- Links Enzyme N6-(dihydrolipoyl)lysine + 2-Methylpropanoyl-CoA and [Dihydrolipoyllysine-residue (2-methylpropanoyl)transferase] S-(2-methylpropanoyl)dihydrolipoyllysine. 2-Methylpropanoyl-CoA + Enzyme N6-(dihydrolipoyl)lysine <=> CoA + [Dihydrolipoyllysine-residue (2-methylpropanoyl)transferase] S-(2-methylpropanoyl)dihydrolipoyllysine (R02662, EC 2.3.1.168). Catalysed by 2-oxoisovalerate dehydrogenase E2 component (dihydrolipoyl transacylase): NSDW_12150.
- Links Enzyme N6-(dihydrolipoyl)lysine + (S)-2-Methylbutanoyl-CoA and [Dihydrolipoyllysine-residue (2-methylpropanoyl)transferase] S-(2-methylbutanoyl)dihydrolipoyllysine. (S)-2-Methylbutanoyl-CoA + Enzyme N6-(dihydrolipoyl)lysine <=> CoA + [Dihydrolipoyllysine-residue (2-methylpropanoyl)transferase] S-(2-methylbutanoyl)dihydrolipoyllysine (R03174, EC 2.3.1.168). Catalysed by 2-oxoisovalerate dehydrogenase E2 component (dihydrolipoyl transacylase): NSDW_12150.
- Links Enzyme N6-(dihydrolipoyl)lysine + 3-Methylbutanoyl-CoA and [Dihydrolipoyllysine-residue (2-methylpropanoyl)transferase] S-(3-methylbutanoyl)dihydrolipoyllysine. 3-Methylbutanoyl-CoA + Enzyme N6-(dihydrolipoyl)lysine <=> CoA + [Dihydrolipoyllysine-residue (2-methylpropanoyl)transferase] S-(3-methylbutanoyl)dihydrolipoyllysine (R04097, EC 2.3.1.168). Catalysed by 2-oxoisovalerate dehydrogenase E2 component (dihydrolipoyl transacylase): NSDW_12150.
- [Dihydrolipoyllysine-residue succinyltransferase] S-glutaryldihydrolipoyllysine => Enzyme N6-(dihydrolipoyl)lysine + Glutaryl-CoA. Glutaryl-CoA + Enzyme N6-(dihydrolipoyl)lysine <=> CoA + [Dihydrolipoyllysine-residue succinyltransferase] S-glutaryldihydrolipoyllysine (R02571, EC 2.3.1.61). Catalysed by 2-oxoglutarate dehydrogenase E2 component (dihydrolipoamide succinyltransferase): odhB (NSDW_07930).
- [Dihydrolipoyllysine-residue succinyltransferase] S-succinyldihydrolipoyllysine => Succinyl-CoA + Enzyme N6-(dihydrolipoyl)lysine. Succinyl-CoA + Enzyme N6-(dihydrolipoyl)lysine <=> CoA + [Dihydrolipoyllysine-residue succinyltransferase] S-succinyldihydrolipoyllysine (R02570, EC 2.3.1.61). Catalysed by 2-oxoglutarate dehydrogenase E2 component (dihydrolipoamide succinyltransferase): odhB.

## Modules complete in this genome
- Lipoic acid biosynthesis, plants and bacteria, octanoyl-ACP => dihydrolipoyl-E2/H (M00881)
